# Purine metabolism - Bacillus sp. Y1
KEGG pathway bacq00230
Organism: Bacillus sp. Y1 (Prokaryotes > Bacteria > Bacilli > Bacillus)
Projected from a reference pathway through KEGG orthologs, so not all of it need apply to this organism.
Class: Metabolism > Nucleotide metabolism

De novo purine biosynthesis, PRPP + glutamine => IMP (module M00048, complete in this genome):
1) 5-Phospho-alpha-D-ribose 1-diphosphate + L-Glutamine => 5-Phosphoribosylamine. 5-Phosphoribosylamine + Diphosphate + L-Glutamate <=> L-Glutamine + 5-Phospho-alpha-D-ribose 1-diphosphate + H2O (R01072, EC 2.4.2.14). Catalysed by amidophosphoribosyltransferase: DOE78_01860.
2) 5-Phosphoribosylamine => 5'-Phosphoribosylglycinamide. ATP + 5-Phosphoribosylamine + Glycine <=> ADP + Orthophosphate + 5'-Phosphoribosylglycinamide (R04144, EC 6.3.4.13). Catalysed by phosphoribosylamine---glycine ligase: DOE78_01880.
3) 5'-Phosphoribosylglycinamide => 5'-Phosphoribosyl-N-formylglycinamide. 10-Formyltetrahydrofolate + 5'-Phosphoribosylglycinamide <=> Tetrahydrofolate + 5'-Phosphoribosyl-N-formylglycinamide (R04325, EC 2.1.2.2). Catalysed by phosphoribosylglycinamide formyltransferase 1: DOE78_01870.
4) 5'-Phosphoribosyl-N-formylglycinamide => 2-(Formamido)-N1-(5'-phosphoribosyl)acetamidine. ATP + 5'-Phosphoribosyl-N-formylglycinamide + L-Glutamine + H2O <=> ADP + Orthophosphate + 2-(Formamido)-N1-(5'-phosphoribosyl)acetamidine + L-Glutamate (R04463, EC 6.3.5.3). Catalysed by phosphoribosylformylglycinamidine synthase subunit PurS: DOE78_01845; phosphoribosylformylglycinamidine synthase subunit PurQ / glutaminase: DOE78_01850; phosphoribosylformylglycinamidine synthase subunit PurL: DOE78_01855.
5) 2-(Formamido)-N1-(5'-phosphoribosyl)acetamidine => Aminoimidazole ribotide. ATP + 2-(Formamido)-N1-(5'-phosphoribosyl)acetamidine <=> ADP + Orthophosphate + Aminoimidazole ribotide (R04208, EC 6.3.3.1). Catalysed by phosphoribosylformylglycinamidine cyclo-ligase: DOE78_01865.
6) Aminoimidazole ribotide => 5-Carboxyamino-1-(5-phospho-D-ribosyl)imidazole. ATP + Aminoimidazole ribotide + HCO3- <=> ADP + Orthophosphate + 5-Carboxyamino-1-(5-phospho-D-ribosyl)imidazole (R07404, EC 6.3.4.18). Catalysed by 5-(carboxyamino)imidazole ribonucleotide synthase: DOE78_01830.
7) 5-Carboxyamino-1-(5-phospho-D-ribosyl)imidazole <=> 1-(5-Phospho-D-ribosyl)-5-amino-4-imidazolecarboxylate (R07405, EC 5.4.99.18). Catalysed by 5-(carboxyamino)imidazole ribonucleotide mutase: purE (DOE78_01825).
8) 1-(5-Phospho-D-ribosyl)-5-amino-4-imidazolecarboxylate <=> 1-(5'-Phosphoribosyl)-5-amino-4-(N-succinocarboxamide)-imidazole. ATP + 1-(5-Phospho-D-ribosyl)-5-amino-4-imidazolecarboxylate + L-Aspartate <=> ADP + Orthophosphate + 1-(5'-Phosphoribosyl)-5-amino-4-(N-succinocarboxamide)-imidazole (R04591, EC 6.3.2.6). Catalysed by phosphoribosylaminoimidazole-succinocarboxamide synthase: DOE78_01840.
9) 1-(5'-Phosphoribosyl)-5-amino-4-(N-succinocarboxamide)-imidazole <=> 1-(5'-Phosphoribosyl)-5-amino-4-imidazolecarboxamide. 1-(5'-Phosphoribosyl)-5-amino-4-(N-succinocarboxamide)-imidazole <=> Fumarate + 1-(5'-Phosphoribosyl)-5-amino-4-imidazolecarboxamide (R04559, EC 4.3.2.2). Catalysed by adenylosuccinate lyase: DOE78_01835.
10) 1-(5'-Phosphoribosyl)-5-amino-4-imidazolecarboxamide => 1-(5'-Phosphoribosyl)-5-formamido-4-imidazolecarboxamide. 10-Formyltetrahydrofolate + 1-(5'-Phosphoribosyl)-5-amino-4-imidazolecarboxamide <=> Tetrahydrofolate + 1-(5'-Phosphoribosyl)-5-formamido-4-imidazolecarboxamide (R04560, EC 2.1.2.3). Catalysed by phosphoribosylaminoimidazolecarboxamide formyltransferase / IMP cyclohydrolase: purH (DOE78_01875).
11) 1-(5'-Phosphoribosyl)-5-formamido-4-imidazolecarboxamide <=> IMP. IMP + H2O <=> 1-(5'-Phosphoribosyl)-5-formamido-4-imidazolecarboxamide (R01127, EC 3.5.4.10). Catalysed by phosphoribosylaminoimidazolecarboxamide formyltransferase / IMP cyclohydrolase: purH.

Adenine ribonucleotide degradation, AMP => Urate (module M00958, complete in this genome):
1) AMP => IMP. Reaction R00181. No gene is listed for this step.
2) IMP => Inosine. IMP + H2O <=> Inosine + Orthophosphate (R01126, EC 3.1.3.5). Catalysed by 2',3'-cyclic-nucleotide 2'-phosphodiesterase / 3'-nucleotidase / 5'-nucleotidase: DOE78_24425.
3) From the substrate of step 1: AMP => Adenosine. AMP + H2O <=> Adenosine + Orthophosphate (R00183, EC 3.1.3.5). Catalysed by 2',3'-cyclic-nucleotide 2'-phosphodiesterase / 3'-nucleotidase / 5'-nucleotidase: DOE78_24425.
4) Adenosine => Inosine. Adenosine + H2O <=> Inosine + Ammonia (R01560, EC 3.5.4.4). Catalysed by purine-nucleoside/S-methyl-5'-thioadenosine phosphorylase / adenosine deaminase: pgeF (DOE78_07780).
5) Inosine <=> Hypoxanthine. Inosine + Orthophosphate <=> Hypoxanthine + alpha-D-Ribose 1-phosphate (R01863, EC 2.4.2.1). Catalysed by purine-nucleoside phosphorylase: DOE78_16440; purine-nucleoside phosphorylase: deoD (DOE78_15350); purine-nucleoside/S-methyl-5'-thioadenosine phosphorylase / adenosine deaminase: pgeF; purine/pyrimidine-nucleoside phosphorylase: DOE78_11035.
6) Hypoxanthine => Xanthine. Hypoxanthine + NAD+ + H2O <=> Xanthine + NADH + H+ (R01768, EC 1.17.1.4). Catalysed by xanthine dehydrogenase molybdenum-binding subunit: pucD (DOE78_20280); xanthine dehydrogenase FAD-binding subunit: DOE78_20285; xanthine dehydrogenase iron-sulfur-binding subunit: DOE78_20275.
7) Xanthine => Urate. Xanthine + NAD+ + H2O <=> Urate + NADH + H+ (R02103, EC 1.17.1.4). Catalysed by xanthine dehydrogenase molybdenum-binding subunit: pucD; xanthine dehydrogenase FAD-binding subunit: DOE78_20285; xanthine dehydrogenase iron-sulfur-binding subunit: DOE78_20275.

Guanine ribonucleotide biosynthesis, IMP => GDP,GTP (module M00050, complete in this genome):
1) IMP => Xanthosine 5'-phosphate. IMP + NAD+ + H2O <=> Xanthosine 5'-phosphate + NADH + H+ (R01130, EC 1.1.1.205). Catalysed by IMP dehydrogenase: DOE78_00075.
2) Xanthosine 5'-phosphate => GMP. ATP + Xanthosine 5'-phosphate + Ammonia <=> AMP + Diphosphate + GMP (R01230, EC 6.3.5.2). Catalysed by GMP synthase (glutamine-hydrolysing): DOE78_01780. Alternatively: ATP + Xanthosine 5'-phosphate + L-Glutamine + H2O <=> AMP + Diphosphate + GMP + L-Glutamate (R01231, EC 6.3.5.2). Catalysed by GMP synthase (glutamine-hydrolysing): DOE78_01780.
3) GMP <=> GDP. ATP + GMP <=> ADP + GDP (R00332, EC 2.7.4.8). Catalysed by guanylate kinase: DOE78_07900, DOE78_09920.
4) GDP <=> GTP. ATP + GDP <=> ADP + GTP (R00330, EC 2.7.4.6). Catalysed by nucleoside-diphosphate kinase: DOE78_16080.

Adenine ribonucleotide biosynthesis, IMP => ADP,ATP (module M00049, complete in this genome):
1) IMP => N6-(1,2-Dicarboxyethyl)-AMP. GTP + IMP + L-Aspartate <=> GDP + Orthophosphate + N6-(1,2-Dicarboxyethyl)-AMP (R01135, EC 6.3.4.4). Catalysed by adenylosuccinate synthase: DOE78_24600.
2) N6-(1,2-Dicarboxyethyl)-AMP => AMP. N6-(1,2-Dicarboxyethyl)-AMP <=> Fumarate + AMP (R01083, EC 4.3.2.2). Catalysed by adenylosuccinate lyase: DOE78_01835.
3) AMP <=> ADP. ATP + AMP <=> 2 ADP (R00127, EC 2.7.4.3). Catalysed by adenylate kinase: DOE78_00830.
4) ADP <=> ATP. ATP + NDP <=> ADP + Nucleoside triphosphate (R00331, EC 2.7.4.6). Catalysed by nucleoside-diphosphate kinase: DOE78_16080.

Deoxyribonucleotide biosynthesis, ADP/GDP/CDP/UDP => dATP/dGTP/dCTP/dUTP (module M00053, complete in this genome):
1) ADP => dADP. dADP + Thioredoxin disulfide + H2O <=> Thioredoxin + ADP (R02017, EC 1.17.4.1). Catalysed by ribonucleoside-diphosphate reductase alpha chain: DOE78_02870, DOE78_16990, DOE78_16995; ribonucleoside-diphosphate reductase beta chain: DOE78_02875.
2) dADP <=> dATP. ATP + dADP <=> ADP + dATP (R01137, EC 2.7.4.6). Catalysed by nucleoside-diphosphate kinase: DOE78_16080.
3) New starting compound: GDP => dGDP. dGDP + Thioredoxin disulfide + H2O <=> GDP + Thioredoxin (R02019, EC 1.17.4.1). Catalysed by ribonucleoside-diphosphate reductase alpha chain: DOE78_02870, DOE78_16990, DOE78_16995; ribonucleoside-diphosphate reductase beta chain: DOE78_02875.
4) dGDP <=> dGTP. ATP + dGDP <=> ADP + dGTP (R01857, EC 2.7.4.6). Catalysed by nucleoside-diphosphate kinase: DOE78_16080.
5) New starting compound: CDP => dCDP. dCDP + Thioredoxin disulfide + H2O <=> Thioredoxin + CDP (R02024, EC 1.17.4.1). Catalysed by ribonucleoside-diphosphate reductase alpha chain: DOE78_02870, DOE78_16990, DOE78_16995; ribonucleoside-diphosphate reductase beta chain: DOE78_02875.
6) dCDP => dCTP. ATP + dCDP <=> ADP + dCTP (R02326, EC 2.7.4.6). Catalysed by nucleoside-diphosphate kinase: DOE78_16080.
7) New starting compound: UDP => dUDP. dUDP + Thioredoxin disulfide + H2O <=> Thioredoxin + UDP (R02018, EC 1.17.4.1). Catalysed by ribonucleoside-diphosphate reductase alpha chain: DOE78_02870, DOE78_16990, DOE78_16995; ribonucleoside-diphosphate reductase beta chain: DOE78_02875.
8) dUDP => dUTP. ATP + dUDP <=> ADP + dUTP (R02331, EC 2.7.4.6). Catalysed by nucleoside-diphosphate kinase: DOE78_16080.

Guanine ribonucleotide degradation, GMP => Urate (module M00959, complete in this genome):
1) GMP => Guanosine. GMP + H2O <=> Guanosine + Orthophosphate (R01227, EC 3.1.3.5). Catalysed by 2',3'-cyclic-nucleotide 2'-phosphodiesterase / 3'-nucleotidase / 5'-nucleotidase: DOE78_24425.
2) Guanosine <=> Guanine. Guanosine + Orthophosphate <=> Guanine + alpha-D-Ribose 1-phosphate (R02147, EC 2.4.2.1). Catalysed by purine-nucleoside phosphorylase: DOE78_16440; purine-nucleoside phosphorylase: deoD; purine-nucleoside/S-methyl-5'-thioadenosine phosphorylase / adenosine deaminase: pgeF; purine/pyrimidine-nucleoside phosphorylase: DOE78_11035.
3) Guanine => Xanthine. Guanine + H2O <=> Xanthine + Ammonia (R01676, EC 3.5.4.3). Catalysed by guanine deaminase: DOE78_24295.
4) Xanthine => Urate. Reaction R02103 (pucD, DOE78_20285, DOE78_20275), as in step 7 of module M00958.

Purine degradation, xanthine => urea (module M00546, partly present):
1) Xanthine => Urate. Reaction R02103 (pucD, DOE78_20285, DOE78_20275), as in step 7 of module M00958.
2) Urate => 5-Hydroxyisourate. Urate + NADH + H+ + Oxygen <=> 5-Hydroxyisourate + NAD+ + H2O (R09514, EC 1.14.13.113). Catalysed by FAD-dependent urate hydroxylase: DOE78_15650.
3) 5-Hydroxyisourate => 5-Hydroxy-2-oxo-4-ureido-2,5-dihydro-1H-imidazole-5-carboxylate. 5-Hydroxyisourate + H2O <=> 5-Hydroxy-2-oxo-4-ureido-2,5-dihydro-1H-imidazole-5-carboxylate (R06601, EC 3.5.2.17). Catalysed by 5-hydroxyisourate hydrolase: uraH (DOE78_15655).
4) 5-Hydroxy-2-oxo-4-ureido-2,5-dihydro-1H-imidazole-5-carboxylate => (S)-Allantoin. 5-Hydroxy-2-oxo-4-ureido-2,5-dihydro-1H-imidazole-5-carboxylate <=> (S)-Allantoin + CO2 (R06604, EC 4.1.1.97). Catalysed by 2-oxo-4-hydroxy-4-carboxy-5-ureidoimidazoline decarboxylase: uraD (DOE78_15645).
5) (S)-Allantoin <=> Allantoate. (S)-Allantoin + H2O <=> Allantoate (R02425, EC 3.5.2.5). Catalysed by allantoinase: DOE78_15625.
6) Allantoate <=> Urea. Reaction R02422. No gene is listed for this step.

Further reactions:
* D-Ribose 5-phosphate => 5-Phospho-alpha-D-ribose 1-diphosphate. ATP + D-Ribose 5-phosphate <=> AMP + 5-Phospho-alpha-D-ribose 1-diphosphate (R01049, EC 2.7.6.1). Catalysed by ribose-phosphate pyrophosphokinase: DOE78_00310, DOE78_03790.
* 1-(5'-Phosphoribosyl)-5-amino-4-imidazolecarboxamide <=> 5-Amino-4-imidazolecarboxyamide. 1-(5'-Phosphoribosyl)-5-amino-4-imidazolecarboxamide + Diphosphate <=> 5-Amino-4-imidazolecarboxyamide + 5-Phospho-alpha-D-ribose 1-diphosphate (R04378, EC 2.4.2.7). Catalysed by adenine phosphoribosyltransferase: DOE78_17790.
* Adenine => Hypoxanthine. Adenine + H2O <=> Hypoxanthine + Ammonia (R01244, EC 3.5.4.2). Catalysed by adenine deaminase: DOE78_01890, ade (DOE78_24300).
* Hypoxanthine => IMP. IMP + Diphosphate <=> Hypoxanthine + 5-Phospho-alpha-D-ribose 1-diphosphate (R01132, EC 2.4.2.8). Catalysed by hypoxanthine phosphoribosyltransferase: hpt (DOE78_00400).
* Adenine <=> Deoxyadenosine. Deoxyadenosine + Orthophosphate <=> Adenine + 2-Deoxy-D-ribose 1-phosphate (R02557, EC 2.4.2.1). Catalysed by purine-nucleoside phosphorylase: DOE78_16440; purine-nucleoside phosphorylase: deoD.
* Deoxyadenosine => dAMP. ATP + Deoxyadenosine <=> ADP + dAMP (R02089, EC 2.7.1.76). Catalysed by deoxyadenosine/deoxycytidine kinase: DOE78_00105.
* dAMP <=> dADP. ATP + dAMP <=> ADP + dADP (R01547, EC 2.7.4.3). Catalysed by adenylate kinase: DOE78_00830.
* dAMP <=> Deoxyadenosine. dAMP + H2O <=> Deoxyadenosine + Orthophosphate (R02088, EC 3.1.3.5). Catalysed by 2',3'-cyclic-nucleotide 2'-phosphodiesterase / 3'-nucleotidase / 5'-nucleotidase: DOE78_24425.
* Deoxyinosine <=> Hypoxanthine. Deoxyinosine + Orthophosphate <=> Hypoxanthine + 2-Deoxy-D-ribose 1-phosphate (R02748, EC 2.4.2.1). Catalysed by purine-nucleoside phosphorylase: DOE78_16440; purine-nucleoside phosphorylase: deoD.
* AMP <=> Adenine. AMP + Diphosphate <=> Adenine + 5-Phospho-alpha-D-ribose 1-diphosphate (R00190, EC 2.4.2.7). Catalysed by adenine phosphoribosyltransferase: DOE78_17790.
* Inosine => Hypoxanthine. Inosine + H2O <=> Hypoxanthine + D-Ribose (R01770, EC 3.2.2.1). Catalysed by purine nucleosidase: DOE78_10895.
* Adenosine => Adenine. Adenosine + H2O <=> Adenine + D-Ribose (R01245, EC 3.2.2.1). Catalysed by purine nucleosidase: DOE78_10895.
* Adenosine <=> Adenine. Adenosine + Orthophosphate <=> Adenine + alpha-D-Ribose 1-phosphate (R01561, EC 2.4.2.1). Catalysed by purine-nucleoside phosphorylase: DOE78_16440; purine-nucleoside phosphorylase: deoD; purine-nucleoside/S-methyl-5'-thioadenosine phosphorylase / adenosine deaminase: pgeF; purine/pyrimidine-nucleoside phosphorylase: DOE78_11035.
* Xanthine => Xanthosine 5'-phosphate. Xanthosine 5'-phosphate + Diphosphate <=> Xanthine + 5-Phospho-alpha-D-ribose 1-diphosphate (R02142, EC 2.4.2.22, 2.4.2.8). Catalysed by hypoxanthine phosphoribosyltransferase: hpt; xanthine phosphoribosyltransferase: DOE78_20660.
* Xanthosine 5'-phosphate => Xanthosine. Xanthosine 5'-phosphate + H2O <=> Xanthosine + Orthophosphate (R02719, EC 3.1.3.5). Catalysed by 2',3'-cyclic-nucleotide 2'-phosphodiesterase / 3'-nucleotidase / 5'-nucleotidase: DOE78_24425.
* Xanthosine => Xanthine. Xanthosine + H2O <=> Xanthine + D-Ribose (R02143, EC 3.2.2.1). Catalysed by purine nucleosidase: DOE78_10895.
* Xanthosine <=> Xanthine. Xanthosine + Orthophosphate <=> Xanthine + alpha-D-Ribose 1-phosphate (R02297, EC 2.4.2.1). Catalysed by purine-nucleoside phosphorylase: DOE78_16440; purine-nucleoside phosphorylase: deoD; purine/pyrimidine-nucleoside phosphorylase: DOE78_11035.
* Allantoate => (S)-Ureidoglycine. Allantoate + H2O <=> (S)-Ureidoglycine + Ammonia + CO2 (R02423, EC 3.5.3.9). Catalysed by allantoate deiminase: DOE78_15635.
* Urea => HCO3- + Ammonia. Urea + 2 H2O <=> HCO3- + 2 Ammonia (R13420, EC 3.5.1.5). Catalysed by urease subunit alpha: ureC (DOE78_02920); urease subunit beta: DOE78_02915; urease subunit gamma: DOE78_02910.
* Oxamate => Oxalate + Ammonia. Oxamate + H2O <=> Oxalate + Ammonia (R11617, EC 3.5.1.126). Catalysed by oxamate amidohydrolase: ggt (DOE78_15690).
* (S)-Ureidoglycine => Glycine + Oxalureate. (S)-Ureidoglycine + Glyoxylate <=> Glycine + Oxalureate (R10908, EC 2.6.1.112). Catalysed by (S)-ureidoglycine---glyoxylate transaminase: DOE78_15630.
* P1,P4-Bis(5'-adenosyl)tetraphosphate => ADP. P1,P4-Bis(5'-adenosyl)tetraphosphate + H2O <=> 2 ADP (R00125, EC 3.6.1.41). Catalysed by bis(5'-nucleosyl)-tetraphosphatase (symmetrical): DOE78_17570.
* GMP => IMP. IMP + Ammonia + NADP+ <=> GMP + NADPH + H+ (R01134, EC 1.7.1.7). Catalysed by GMP reductase: guaC (DOE78_12660).
* Guanosine => Guanine. Guanosine + H2O <=> Guanine + D-Ribose (R01677, EC 3.2.2.1). Catalysed by purine nucleosidase: DOE78_10895.
* Guanine => GMP. GMP + Diphosphate <=> Guanine + 5-Phospho-alpha-D-ribose 1-diphosphate (R01229, EC 2.4.2.22, 2.4.2.8). Catalysed by hypoxanthine phosphoribosyltransferase: hpt; xanthine phosphoribosyltransferase: DOE78_20660.
* dGTP => dGMP. dGTP + H2O <=> dGMP + Diphosphate (R01855, EC 3.6.1.-). Catalysed by XTP/dITP diphosphohydrolase: DOE78_18175.
* dGMP <=> Deoxyguanosine. dGMP + H2O <=> Deoxyguanosine + Orthophosphate (R01968, EC 3.1.3.5). Catalysed by 2',3'-cyclic-nucleotide 2'-phosphodiesterase / 3'-nucleotidase / 5'-nucleotidase: DOE78_24425.
* Deoxyguanosine <=> dGMP. ATP + Deoxyguanosine <=> ADP + dGMP (R01967, EC 2.7.1.113). Catalysed by deoxyguanosine kinase: DOE78_00110.
* dGMP <=> dGDP. ATP + dGMP <=> ADP + dGDP (R02090, EC 2.7.4.8). Catalysed by guanylate kinase: DOE78_07900, DOE78_09920.
* N6-Succino-2-amino-2'-deoxyadenylate => dZMP. N6-Succino-2-amino-2'-deoxyadenylate <=> dZMP + Fumarate (R12851, EC 4.3.2.2). Catalysed by adenylosuccinate lyase: DOE78_01835.
* dZMP => dZDP. dZMP + ATP <=> dZDP + ADP (R12852, EC 2.7.4.8). Catalysed by guanylate kinase: DOE78_07900, DOE78_09920.
* dZDP => dZTP. dZDP + ATP <=> dZTP + ADP (R12853, EC 2.7.4.6). Catalysed by nucleoside-diphosphate kinase: DOE78_16080.
* Deoxyguanosine <=> Guanine. Deoxyguanosine + Orthophosphate <=> Guanine + 2-Deoxy-D-ribose 1-phosphate (R01969, EC 2.4.2.1). Catalysed by purine-nucleoside phosphorylase: DOE78_16440; purine-nucleoside phosphorylase: deoD.
* GTP => Guanosine 3'-diphosphate 5'-triphosphate. ATP + GTP <=> AMP + Guanosine 3'-diphosphate 5'-triphosphate (R00429, EC 2.7.6.5). Catalysed by GTP diphosphokinase / guanosine-3',5'-bis(diphosphate) 3'-diphosphatase: DOE78_17785; GTP pyrophosphokinase: DOE78_06685, DOE78_09915.
* Guanosine 3'-diphosphate 5'-triphosphate <=> Guanosine 3',5'-bis(diphosphate). Guanosine 3'-diphosphate 5'-triphosphate + H2O <=> Guanosine 3',5'-bis(diphosphate) + Orthophosphate (R03409, EC 3.6.1.11, 3.6.1.40). Catalysed by exopolyphosphatase / guanosine-5'-triphosphate,3'-diphosphate pyrophosphatase: ppx (DOE78_07210).
* Guanosine 3',5'-bis(diphosphate) <=> GDP. Guanosine 3',5'-bis(diphosphate) + H2O <=> GDP + Diphosphate (R00336, EC 3.1.7.2). Catalysed by GTP diphosphokinase / guanosine-3',5'-bis(diphosphate) 3'-diphosphatase: DOE78_17785.
* IDP <=> ITP. ATP + IDP <=> ADP + ITP (R00722, EC 2.7.4.6). Catalysed by nucleoside-diphosphate kinase: DOE78_16080.
* ITP => IMP. ITP + H2O <=> IMP + Diphosphate (R00720, EC 3.6.1.66). Catalysed by XTP/dITP diphosphohydrolase: DOE78_18175.
* ADP-ribose => D-Ribose 5-phosphate. ADP-ribose + H2O <=> AMP + D-Ribose 5-phosphate (R01054, EC 3.6.1.13, 3.6.1.-). Catalysed by ADP-ribose diphosphatase: DOE78_16480.
* alpha-D-Ribose 1-phosphate <=> D-Ribose 5-phosphate (R01057, EC 5.4.2.2, 5.4.2.7). Catalysed by phosphoglucomutase: DOE78_05540, DOE78_23105; phosphopentomutase: deoB (DOE78_16445).
* XTP => Xanthosine 5'-phosphate. XTP + H2O <=> Xanthosine 5'-phosphate + Diphosphate (R02720, EC 3.6.1.66). Catalysed by XTP/dITP diphosphohydrolase: DOE78_18175.
* dIDP <=> dITP. ATP + dIDP <=> ADP + dITP (R03530, EC 2.7.4.6). Catalysed by nucleoside-diphosphate kinase: DOE78_16080.
* dITP => 2'-Deoxyinosine 5'-phosphate. dITP + H2O <=> 2'-Deoxyinosine 5'-phosphate + Diphosphate (R03531, EC 3.6.1.66). Catalysed by XTP/dITP diphosphohydrolase: DOE78_18175.
* 2',3'-Cyclic AMP => 3'-AMP. 2',3'-Cyclic AMP + H2O <=> 3'-AMP (R03537, EC 3.1.4.16). Catalysed by 2',3'-cyclic-nucleotide 2'-phosphodiesterase / 3'-nucleotidase: DOE78_03825, DOE78_18580; 2',3'-cyclic-nucleotide 2'-phosphodiesterase / 3'-nucleotidase / 5'-nucleotidase: DOE78_24425; 2',3'-cyclic-nucleotide 2'-phosphodiesterase: DOE78_08565.
* 3'-AMP => Adenosine. 3'-AMP + H2O <=> Adenosine + Orthophosphate (R01562, EC 3.1.3.6). Catalysed by 2',3'-cyclic-nucleotide 2'-phosphodiesterase / 3'-nucleotidase: DOE78_03825, DOE78_18580; 2',3'-cyclic-nucleotide 2'-phosphodiesterase / 3'-nucleotidase / 5'-nucleotidase: DOE78_24425.
* 2',3'-Cyclic GMP => Guanosine 3'-phosphate. 2',3'-Cyclic GMP + H2O <=> Guanosine 3'-phosphate (R05135, EC 3.1.4.16). Catalysed by 2',3'-cyclic-nucleotide 2'-phosphodiesterase / 3'-nucleotidase: DOE78_03825, DOE78_18580; 2',3'-cyclic-nucleotide 2'-phosphodiesterase / 3'-nucleotidase / 5'-nucleotidase: DOE78_24425; 2',3'-cyclic-nucleotide 2'-phosphodiesterase: DOE78_08565.
* Guanosine 3'-phosphate => Guanosine. Guanosine 3'-phosphate + H2O <=> Guanosine + Orthophosphate (R02148, EC 3.1.3.6). Catalysed by 2',3'-cyclic-nucleotide 2'-phosphodiesterase / 3'-nucleotidase: DOE78_03825, DOE78_18580; 2',3'-cyclic-nucleotide 2'-phosphodiesterase / 3'-nucleotidase / 5'-nucleotidase: DOE78_24425.
* Sulfate => Adenylyl sulfate. ATP + Sulfate <=> Diphosphate + Adenylyl sulfate (R00529, EC 2.7.7.4). Catalysed by sulfate adenylyltransferase subunit 2: DOE78_18915; sulfate adenylyltransferase: sat (DOE78_00710).
* Adenylyl sulfate => 3'-Phosphoadenylyl sulfate. ATP + Adenylyl sulfate <=> ADP + 3'-Phosphoadenylyl sulfate (R00509, EC 2.7.1.25). Catalysed by adenylylsulfate kinase: cysC (DOE78_00715).

Modules complete in this genome:
* De novo purine biosynthesis, PRPP + glutamine => IMP (M00048)
* Adenine ribonucleotide biosynthesis, IMP => ADP,ATP (M00049)
* Guanine ribonucleotide biosynthesis, IMP => GDP,GTP (M00050)
* Deoxyribonucleotide biosynthesis, ADP/GDP/CDP/UDP => dATP/dGTP/dCTP/dUTP (M00053)
* PRPP biosynthesis, ribose-5P => PRPP (M00005)
* Guanine ribonucleotide degradation, GMP => Urate (M00959)
* Adenine ribonucleotide degradation, AMP => Urate (M00958)
